# Predicted complex CACNA1F-KCNJ6-MB21D2
Organism: Homo sapiens
Complex Portal accession: CPX-19226

Components:
1. CACNA1F (Voltage-dependent L-type calcium channel subunit alpha-1F, UniProt O60840)
2. KCNJ6 (G protein-activated inward rectifier potassium channel 2, UniProt P48051)
3. MB21D2 (Nucleotidyltransferase MB21D2, UniProt Q8IYB1)

hu.MAP: huMAP3_12123.1
Evidence: machine learning method evidence used in automatic assertion (ECO:0008004)